Cell cycle organisation > organelle division > mitochondrion and peroxisome division > peroxisomal fission factor (PEX11)
Capsicum annuum, MapMan bin assignment (PLAZA 5.0)

Identifier: 13.6.2.5
Parent bin: Cell cycle organisation > organelle division > mitochondrion and peroxisome division

Genes assigned to this bin (4):
CAN.G1126.24, CAN.G116.21, CAN.G170.47, CAN.G48.28
